Organism: Solanum lycopersicum
Source: MapMan bin assignment (PLAZA 5.0)

Genes assigned to this bin (3):
- LOC101258840 (40S ribosomal protein S6)
- LOC101249290 (small ribosomal subunit protein eS6)
- LOC101257286 (small ribosomal subunit protein eS6)

MapMan bin: Protein biosynthesis > ribosome biogenesis > small ribosomal subunit (SSU) > SSU proteome > component RPS6
Identifier: 17.1.3.1.7
Parent bin: Protein biosynthesis > ribosome biogenesis > small ribosomal subunit (SSU) > SSU proteome
